Carbohydrate-active enzymes of one genome, by CAZy family (locus or protein name [GenBank protein]).
Glycoside Hydrolases (GH) in 42 proteins; GlycosylTransferases (GT) in 59 proteins; Carbohydrate Esterases (CE) in 20 proteins; Carbohydrate-Binding Modules (CBM) in 6 proteins

GH3
  MTY59_12510 (BglS) [BCZ21396.1]
  MTY59_11670 (LpqI) [BCZ21312.1]
GH5
  MTY59_38150 [BCZ23960.1]
  MTY59_21700 [BCZ22315.1]
GH6
  MTY59_21660 (Cela1) [BCZ22311.1]
GH13
  MTY59_13640 (TreS) [BCZ21509.1]
  MTY59_42780 [BCZ24423.1]
  MTY59_33000 (GlgE) [BCZ23445.1]
  MTY59_34510 (AglA) [BCZ23596.1]
  MTY59_47660 (TreY) [BCZ24911.1]
GH15
  MTY59_35450 [BCZ23690.1]
  MTY59_46420 [BCZ24787.1]
GH16
  MTY59_10790 [BCZ21224.1]
  MTY59_41730 [BCZ24318.1]
GH38
  MTY59_07420 [BCZ20887.1]
GH57
  MTY59_00200 [BCZ20165.1]
GH65
  MTY59_05690 [BCZ20714.1]
  MTY59_45750 [BCZ24720.1]
GH76
  MTY59_10160 [BCZ21161.1]
GH77
  MTY59_43600 (MalQ) [BCZ24505.1]
  MTY59_39420 (MalQ) [BCZ24087.1]
GH92
  MTY59_07780 [BCZ20923.1]
GH172
  MTY59_22040 [BCZ22349.1]
GH176
  MTY59_45630 [BCZ24708.1]
GH178
  MTY59_41590 [BCZ24304.1]
GH183
  MTY59_28280 [BCZ22973.1]
  MTY59_22490 [BCZ22394.1]
  MTY59_21690 [BCZ22314.1]
GHnc
  MTY59_14780 [BCZ21623.1]
  MTY59_41560 [BCZ24301.1]
  MTY59_42390 (RpfC) [BCZ24384.1]
  MTY59_40840 [BCZ24229.1]
  MTY59_34080 [BCZ23553.1]
  MTY59_31900 [BCZ23335.1]
  MTY59_34710 [BCZ23616.1]
  MTY59_29800 (LpqU) [BCZ23125.1]
  MTY59_25260 [BCZ22671.1]
  MTY59_54130 [BCZ25558.1]
GT1
  MTY59_01840 (fragment) [BCZ20329.1]
  MTY59_00410 [BCZ20186.1]
  MTY59_41490 [BCZ24294.1]
  MTY59_29490 (fragment) [BCZ23094.1]
  MTY59_29500 (fragment) [BCZ23095.1]
  MTY59_48320 [BCZ24977.1]
  MTY59_52330 [BCZ25378.1]
  MTY59_48250 [BCZ24970.1]
  MTY59_48330 [BCZ24978.1]
  MTY59_52120 [BCZ25357.1]
  MTY59_48290 [BCZ24974.1]
GT2
  MTY59_02700 [BCZ20415.1]
  MTY59_07070 [BCZ20852.1]
  MTY59_04290 (WbbL) [BCZ20574.1]
  MTY59_08350 [BCZ20980.1]
  MTY59_40100 [BCZ24155.1]
  MTY59_21210 (Glft1) [BCZ22266.1]
  MTY59_20940 [BCZ22239.1]
  MTY59_23430 [BCZ22488.1]
  MTY59_48130 [BCZ24958.1]
  MTY59_48260 (fragment) [BCZ24971.1]
GT4
  MTY59_02640 [BCZ20409.1]
  MTY59_00210 [BCZ20166.1]
  MTY59_11890 [BCZ21334.1]
  MTY59_08170 (PimB) [BCZ20962.1]
  MTY59_08890 (MshA) [BCZ21034.1]
  MTY59_41570 [BCZ24302.1]
  MTY59_38670 [BCZ24012.1]
  MTY59_45640 [BCZ24709.1]
  MTY59_29440 [BCZ23089.1]
  MTY59_37300 [BCZ23875.1]
  MTY59_31770 (GlgA) [BCZ23322.1]
  MTY59_26750 [BCZ22820.1]
  MTY59_23990 (fragment) [BCZ22544.1]
  MTY59_50590 (PimA) [BCZ25204.1]
GT20
  MTY59_25070 (OtsA) [BCZ22652.1]
GT28
  MTY59_38960 (MurG) [BCZ24041.1]
GT35
  MTY59_01080 [BCZ20253.1]
  MTY59_33020 (GlgP) [BCZ23447.1]
GT39
  MTY59_29320 (PmT) [BCZ23077.1]
GT51
  MTY59_15670 (Pona1) [BCZ21712.1]
  MTY59_23000 (Pona2) [BCZ22445.1]
GT53
  MTY59_21090 (EmbA) [BCZ22254.1]
  MTY59_21080 (EmbB) [BCZ22253.1]
  MTY59_21130 (EmbC) [BCZ22258.1]
GT81
  MTY59_31740 (GpgS) [BCZ23319.1]
GT83
  MTY59_10780 (fragment) [BCZ21223.1]
  MTY59_46830 [BCZ24828.1]
GT85
  MTY59_21140 (AftA) [BCZ22259.1]
GT87
  MTY59_38740 [BCZ24019.1]
  MTY59_31270 (PimE) [BCZ23272.1]
GT89
  MTY59_20970 [BCZ22242.1]
GT119
  MTY59_38950 (FtsW) [BCZ24040.1]
  MTY59_15250 (RodA) [BCZ21670.1]
GTnc
  MTY59_29510 [BCZ23096.1]
  MTY59_26730 [BCZ22818.1]
  MTY59_51510 [BCZ25296.1]
GTnc+GT4
  MTY59_29520 [BCZ23097.1]
CE1
  MTY59_13610 (FbpC) [BCZ21506.1]
  MTY59_42370 (FbpB) [BCZ24382.1]
  MTY59_20990 (Mpt51) [BCZ22244.1]
  MTY59_20980 (FbpA) [BCZ22243.1]
CE4
  MTY59_30400 [BCZ23185.1]
CE5
  MTY59_14010 [BCZ21546.1]
  MTY59_04910 [BCZ20636.1]
  MTY59_06200 [BCZ20765.1]
  MTY59_06210 (Cut4) [BCZ20766.1]
  MTY59_37630 [BCZ23908.1]
  MTY59_43880 (Cut1) [BCZ24533.1]
  MTY59_41380 [BCZ24283.1]
  MTY59_37540 [BCZ23899.1]
  MTY59_34390 [BCZ23584.1]
  MTY59_22160 [BCZ22361.1]
  MTY59_22130 (Cut5) [BCZ22358.1]
  MTY59_21650 [BCZ22310.1]
CE9
  MTY59_05190 (NagA) [BCZ20664.1]
CE14
  MTY59_30270 (McA) [BCZ23172.1]
  MTY59_31380 (MshB) [BCZ23283.1]
CBM2
  MTY59_41010 [BCZ24246.1]
CBM48+GH13
  MTY59_02870 (GlgX) [BCZ20432.1]
  MTY59_32990 (GlgB) [BCZ23444.1]
  MTY59_47650 (GlgX) [BCZ24910.1]
  MTY59_47670 (TreZ) [BCZ24912.1]
CBM50
  MTY59_34740 [BCZ23619.1]

This is Mycobacterium senriense TY59.